A KEGG organism pathway
Organism: Nitrosomonas communis (Prokaryotes > Bacteria > Betaproteobacteria > Nitrosomonas)
The steps and any description are KEGG's general ones. This genome's genes are matched to them by orthology.

Reactions:
  Lipid A disaccharide => 2,3,2'3'-Tetrakis(3-hydroxytetradecanoyl)-D-glucosaminyl-1,6-beta-D-glucosamine 1,4'-bisphosphate. ATP + Lipid A disaccharide <=> ADP + 2,3,2'3'-Tetrakis(3-hydroxytetradecanoyl)-D-glucosaminyl-1,6-beta-D-glucosamine 1,4'-bisphosphate (R04657, EC 2.7.1.130). Catalysed by tetraacyldisaccharide 4'-kinase: AAW31_10885.
  Lipid IVB => Deacyl-lipid IVB. Lipid IVB + H2O <=> Deacyl-lipid IVB + (R)-3-Hydroxymyristic acid (R12198, EC 3.1.1.-). Catalysed by lipid A 3-O-deacylase: AAW31_13980.
  2,3,2'3'-Tetrakis(3-hydroxytetradecanoyl)-D-glucosaminyl-1,6-beta-D-glucosamine 1,4'-bisphosphate => Deacyl-lipid IVA. 2,3,2'3'-Tetrakis(3-hydroxytetradecanoyl)-D-glucosaminyl-1,6-beta-D-glucosamine 1,4'-bisphosphate + H2O <=> Deacyl-lipid IVA + (R)-3-Hydroxymyristic acid (R12199, EC 3.1.1.-). Catalysed by lipid A 3-O-deacylase: AAW31_13980.

Name of this pathway: Lipopolysaccharide biosynthesis - Nitrosomonas communis
KEGG pathway nco00540
Class: Metabolism > Glycan biosynthesis and metabolism
